AGORA2 Brevundimonas bacteroides DSM 4726: Fructose and mannose metabolism
Organism: Brevundimonas bacteroides DSM 4726
7 reactions and 5 genes.

1. D-Fructose 1-Phosphate D-Glyceraldehyde-3-Phosphate-Lyase (FBA2), EC 4.1.2.13
   D-Fructose 1-phosphate <=> Dihydroxyacetone phosphate + D-Glyceraldehyde  (cytosol)
   Genes: g.240103.CDS.1775

2. Hexokinase (D-Mannose:ATP) (HEX4), EC 2.7.1.1, 2.7.1.7
   ATP + D-Mannose => ADP + proton + D-Mannose 6-phosphate  (cytosol)

3. Mannose-6-Phosphate Isomerase (MAN6PI), EC 5.3.1.8
   D-Mannose 6-phosphate <=> D-Fructose 6-phosphate  (cytosol)

4. Phosphomannomutase (PMANM), EC 5.4.2.8
   D-Mannose 1-phosphate <=> D-Mannose 6-phosphate  (cytosol)
   Genes: g.240103.CDS.430

5. Mannose-1-Phosphate Guanylyltransferase (GDP) (MAN1PT2), EC 2.7.7.22
   GDP + proton + D-Mannose 1-phosphate => GDP-alpha-D-mannose(2-) + hydrogenphosphate  (cytosol)
   Genes: g.240103.CDS.465 or g.240103.CDS.465

6. xylose isomerase (XYLI2), EC 5.3.1.5
   D-glucose <=> D-Fructose  (cytosol)
   Genes: g.240103.CDS.2125

7. Hexokinase (D-Fructose:ATP) (HEX7), EC 2.7.1.1, 2.7.1.4
   ATP + D-Fructose => ADP + D-Fructose 6-phosphate + proton  (cytosol)
   Genes: g.240103.CDS.2219

Genes: g.240103.CDS.1775, g.240103.CDS.2219, g.240103.CDS.465, g.240103.CDS.430, g.240103.CDS.2125